# External stimuli response > pathogen > effector-triggered immunity (ETI) network > TNL-mediated effector-triggered immunity > regulatory protein (ADR)

Organism: Magnolia biondii
Source: MapMan bin assignment (PLAZA 5.0)

Genes assigned to this bin (1):
- MBI16_g24703_MAGBIO

Identifier: 26.9.2.1.2
Parent bin: External stimuli response > pathogen > effector-triggered immunity (ETI) network > TNL-mediated effector-triggered immunity
